A KEGG organism pathway
Organism: Azospirillum argentinense (Prokaryotes > Bacteria > Alphaproteobacteria > Azospirillum)
The steps and any description are KEGG's general ones. This genome's genes are matched to them by orthology.

Interactions and regulation (reference wiring, genes placed by orthology)
D3093_31845 [acrA]/D3093_16210 [acrA]/D3093_29940 [acrA] binds D3093_16215 [acrB]/D3093_29945 [acrB]/D3093_31840 [acrB].
The complex of D3093_31845 [acrA]/D3093_16210 [acrA]/D3093_29940 [acrA] + D3093_16215 [acrB]/D3093_29945 [acrB]/D3093_31840 [acrB] binds D3093_02535 [tolC]/D3093_15405 [tolC].
D3093_01300 [lpxA] activates KDO2-lipid A.

Genes
D3093_15725: N-acetylmuramoyl-L-alanine amidase [K01448; EC 3.5.1.28]
D3093_05920: N-acetylmuramoyl-L-alanine amidase [K01448; EC 3.5.1.28]
D3093_00455: DegQ family serine endoprotease [K04771; EC 3.4.21.107]
D3093_02155: Do family serine endopeptidase [K04771; EC 3.4.21.107]
D3093_04940: DegQ family serine endoprotease [K04771; EC 3.4.21.107]
D3093_31845: efflux RND transporter periplasmic adaptor subunit [K03585]
D3093_16210: efflux RND transporter periplasmic adaptor subunit [K03585]
D3093_29940: efflux RND transporter periplasmic adaptor subunit [K03585]
D3093_16215: efflux RND transporter permease subunit [K18138]
D3093_29945: efflux RND transporter permease subunit [K18138]
D3093_31840: multidrug efflux RND transporter permease subunit [K18138]
D3093_02535: hypothetical protein [K12340]
D3093_15405: TolC family protein [K12340]
D3093_01300: acyl-ACP--UDP-N-acetylglucosamine O-acyltransferase [K00677; EC 2.3.1.129]

Name of this pathway: Cationic antimicrobial peptide (CAMP) resistance - Azospirillum argentinense
KEGG pathway aare01503
Class: Human Diseases > Drug resistance: antimicrobial

Cationic antimicrobial peptides (CAMPs) play an important role in host defense against microbial infection and are key components of the innate immune response. These are found among all classes of life ranging from prokaryotes to humans. In addition to the natural peptides, thousands of synthetic variants have been produced. CAMPs weaken the integrity of the bacterial inner and outer membranes and subsequently kill bacterial cells. On the other hand, bacteria have developed a number of mechanisms against CAMPs. These resistance mechanisms include decreased affinity to CAMPs by substitution of anionic cell surface constituents with cationic molecules; biosynthesis and crosslinking of cell envelope components; external trapping mechanisms that bind or neutralize the CAMPs by direct secretion of proteins, or the release of CAMPs binding molecules from the host cell surface; membrane efflux pumps; and production of peptidases.
